Succinyl-CoA degradation in Gorilla gorilla gorilla

Class: Ketone metabolism. Proteins placed by automatic annotation (unreviewed entries).

Sub-pathway: acetoacetyl-CoA from succinyl-CoA
Step 1 of 1: 3-oxoacid CoA-transferase (EC 2.8.3.5). Genes: OXCT1 (G3S0S5)
  a 3-oxo acid + succinyl-CoA = a 3-oxoacyl-CoA + succinate [RHEA:24564]
  acetoacetate + succinyl-CoA = acetoacetyl-CoA + succinate [RHEA:25480]
